MapMan bin: RNA processing > pre-mRNA splicing > spliceosome-associated non-snRNP MOS4-associated complex (MAC) > associated components > component Bud31
Species: Chlamydomonas reinhardtii
Database: MapMan bin assignment (PLAZA 5.0)
Identifier: 16.2.5.2.9
Parent bin: RNA processing > pre-mRNA splicing > spliceosome-associated non-snRNP MOS4-associated complex (MAC) > associated components

Genes assigned to this bin (1):
- CHLRE_10g442400v5 (uncharacterized protein)
